S-adenosyl-L-methionine biosynthesis in Thermaurantimonas aggregans

Class: Amino-acid biosynthesis. Proteins placed by automatic annotation (unreviewed entries).

Sub-pathway: S-adenosyl-L-methionine from L-methionine
Step 1 of 1: methionine adenosyltransferase (EC 2.5.1.6). Genes: metK (JCM31826_12310, A0A401XL50)
  L-methionine + ATP + H2O = S-adenosyl-L-methionine + phosphate + diphosphate [RHEA:21080]
